Transport in Geobacillus thermoleovorans KCTC 3570
Subsystem of EMBL GEMs Geobacillus thermoleovorans KCTC 3570, a genome-scale metabolic model of Geobacillus thermoleovorans KCTC 3570. It holds 93 reactions and 96 genes.
The model file names no subsystems; reactions are grouped by the subsystem or pathway that their identifiers have in BiGG, VMH, KEGG or MetaCyc, so a group may be only a fragment of its pathway.

reaction | equation | compartment | EC | gene rule | PMID
2  hydroxymethyl phenol transport inout via proton symport | H+ [extracellular space] + 2 Hydroxymethyl phenol [extracellular space] <-> H+ [cytosol] + 2 Hydroxymethyl phenol [cytosol] | several | - | - | -
2 Phosphoglycolate transport inout via proton symport | H+ [extracellular space] + 2-Phosphoglycolate [extracellular space] <-> 2-Phosphoglycolate [cytosol] + H+ [cytosol] | several | - | - | -
3  AMP transport inout via proton symport | 3'-AMP [extracellular space] + H+ [extracellular space] <-> H+ [cytosol] + 3'-AMP [cytosol] | several | - | - | -
3  CMP transport in via proton symport | 3'-cmp [extracellular space] + H+ [extracellular space] <-> H+ [cytosol] + 3'-cmp [cytosol] | several | - | - | -
Guanosine 3  phsophate transport inout via proton symport | 3'-GMP [extracellular space] + H+ [extracellular space] <-> H+ [cytosol] + 3'-GMP [cytosol] | several | - | - | -
3  UMP transport in via proton symport | 3'-UMP [extracellular space] + H+ [extracellular space] <-> H+ [cytosol] + 3'-UMP [cytosol] | several | - | - | -
L arabinitol transport via passive diffusion | L Arabinitol [extracellular space] <-> L Arabinitol [cytosol] | several | - | - | -
N-Acetyl-D-glucosamine transport via PEP:Pyr PTS | Phosphoenolpyruvate [cytosol] + N-Acetyl-D-glucosamine [extracellular space] -> N-Acetyl-D-glucosamine 6-phosphate [cytosol] + Pyruvate [cytosol] | several | - | GT3570_RS04790 and nagE and ptsP | -
Agmatine/putrescine antiporter (periplasm) | Putrescine [cytosol] + Agmatine [periplasm] <-> Agmatine [cytosol] + Putrescine [periplasm] | several | - | GT3570_RS08140 | -
L-alanine transport via ABC system | ATP [cytosol] + H2O [cytosol] + L-Alanine [extracellular space] -> ADP [cytosol] + L-Alanine [cytosol] + H+ [cytosol] + Phosphate [cytosol] | several | - | GT3570_RS14540 and GT3570_RS14545 and GT3570_RS14550 and GT3570_RS14555 and GT3570_RS14560 | -
L-arabinose transport via proton symport | L-Arabinose [extracellular space] + H+ [extracellular space] <-> L-Arabinose [cytosol] + H+ [cytosol] | several | - | GT3570_RS02085 | -
Arbutin transport via PEPPyr PTS | Phosphoenolpyruvate [cytosol] + Arbutin [extracellular space] -> Arbutin 6-phosphate [cytosol] + Pyruvate [cytosol] | several | - | - | -
Beta Alanine transport in via proton symport | Beta-Alanine [extracellular space] + H+ [extracellular space] -> Beta-Alanine [cytosol] + H+ [cytosol] | several | - | GT3570_RS08140 | -
Calcium efflux  via ABC system | ATP [cytosol] + Calcium [cytosol] + H2O [cytosol] -> ADP [cytosol] + H+ [cytosol] + Phosphate [cytosol] + Calcium [extracellular space] | several | 3.6.3, 3.6.3.8 | GT3570_RS05460 | -
Calcium transport inout via proton antiporter | Calcium [cytosol] + H+ [extracellular space] <-> H+ [cytosol] + Calcium [extracellular space] | several | - | cax | -
Cadmium transport out via ABC system | ATP [cytosol] + Cadmium [cytosol] + H2O [cytosol] -> ADP [cytosol] + H+ [cytosol] + Phosphate [cytosol] + Cadmium [extracellular space] | several | 3.6.3.46 | GT3570_RS04280 | -
Cadminum transport out via antiport | Cadmium [cytosol] + H+ [extracellular space] + Potassium [extracellular space] -> H+ [cytosol] + Potassium [cytosol] + Cadmium [extracellular space] | several | - | WP_062898406.1 | -
Oligo-cellulose (6) transport via ABC system | ATP [cytosol] + H2O [cytosol] + Cellulose (n=6 repeating units) [extracellular space] -> ADP [cytosol] + H+ [cytosol] + Phosphate [cytosol] + Cellulose (n=6 repeating units) [cytosol] | several | - | - | -
Copper export via ATPase | ATP [cytosol] + Cu2+ [cytosol] + H2O [cytosol] -> ADP [cytosol] + H+ [cytosol] + Phosphate [cytosol] + Cu2+ [extracellular space] | several | 3.6.3.4 | GT3570_RS04360 or GT3570_RS02755 | -
D-alanine transport via proton symport | D-Alanine [extracellular space] + H+ [extracellular space] <-> D-Alanine [cytosol] + H+ [cytosol] | several | - | GT3570_RS01760 | -
Dihydroxyacetone transport via facilitated diffusion | Dihydroxyacetone [extracellular space] <-> Dihydroxyacetone [cytosol] | several | - | - | -
Dipeptide transport via ABC system  cgly | ATP [cytosol] + H2O [cytosol] + Cys-Gly [extracellular space] -> ADP [cytosol] + Cys-Gly [cytosol] + H+ [cytosol] + Phosphate [cytosol] | several | - | opp3b and WP_011230314.1 and GT3570_RS03970 and GT3570_RS03955 | -
Iron (II) transport via ABC system | ATP [cytosol] + H2O [cytosol] + Fe2+ [extracellular space] -> ADP [cytosol] + Fe2+ [cytosol] + H+ [cytosol] + Phosphate [cytosol] | several | - | GT3570_RS07145 or obgE or (GT3570_RS07145 and GT3570_RS07150) | -
Iron  III  dicitrate transport via ABC system | ATP [cytosol] + H2O [cytosol] + 2 Citrate [extracellular space] + Fe3+ [extracellular space] -> ADP [cytosol] + 2 Citrate [cytosol] + Fe3+ [cytosol] + H+ [cytosol] + Phosphate [cytosol] | several | - | GT3570_RS07015 and GT3570_RS07020 and GT3570_RS07025 | -
D-fructose transport via PEP:Pyr PTS | Phosphoenolpyruvate [cytosol] + D-Fructose [extracellular space] -> D-Fructose 1-phosphate [cytosol] + Pyruvate [cytosol] | several | - | GT3570_RS08780 or (GT3570_RS04790 and GT3570_RS08780 and ptsP) | -
Fumarate reversible transport via symport | Fumarate [extracellular space] + H+ [extracellular space] <-> Fumarate [cytosol] + H+ [cytosol] | several | - | GT3570_RS02580 | -
D galactose transport in via proton symport | D-Galactose [extracellular space] + H+ [extracellular space] -> D-Galactose [cytosol] + H+ [cytosol] | several | - | GT3570_RS02085 | -
Galactitol transport via PEP:Pyr PTS | Phosphoenolpyruvate [cytosol] + Galactitol [extracellular space] -> Galactitol 1-phosphate [cytosol] + Pyruvate [cytosol] | several | - | - | -
D-galacturonate transport via proton symport, reversible | D-Galacturonate [extracellular space] + H+ [extracellular space] <-> D-Galacturonate [cytosol] + H+ [cytosol] | several | - | WP_062898697.1 | -
D-glucosamine transport via PEP:Pyr PTS | Phosphoenolpyruvate [cytosol] + D-Glucosamine [extracellular space] -> D-Glucosamine 6-phosphate [cytosol] + Pyruvate [cytosol] | several | - | GT3570_RS04790 and GT3570_RS16880 and ptsP | -
D gluconate transport via proton symport | H+ [extracellular space] + D Gluconate [extracellular space] -> H+ [cytosol] + D Gluconate [cytosol] | several | - | - | -
D-glucose transport via PEP:Pyr PTS | Phosphoenolpyruvate [cytosol] + D-Glucose [extracellular space] -> D-Glucose 6-phosphate [cytosol] + Pyruvate [cytosol] | several | - | GT3570_RS04790 and ptsG and ptsP | -
D-glucuronate transport via proton symport, reversible | D-Glucuronate [extracellular space] + H+ [extracellular space] <-> D-Glucuronate [cytosol] + H+ [cytosol] | several | - | WP_062898697.1 | -
L-glutamine transport via ABC system | ATP [cytosol] + H2O [cytosol] + L-Glutamine [extracellular space] -> ADP [cytosol] + L-Glutamine [cytosol] + H+ [cytosol] + Phosphate [cytosol] | several | 3.6.3.21 | GT3570_RS09300 and GT3570_RS09295 and GT3570_RS09305 and GT3570_RS09310 | -
L-glutamate transport via ABC system | ATP [cytosol] + H2O [cytosol] + L-Glutamate [extracellular space] -> ADP [cytosol] + L-Glutamate [cytosol] + H+ [cytosol] + Phosphate [cytosol] | several | 3.6.3.21 | GT3570_RS16925 and GT3570_RS16930 | -
L glutamate transport via proton symport  reversible | L-Glutamate [extracellular space] + H+ [extracellular space] <-> L-Glutamate [cytosol] + H+ [cytosol] | several | - | GT3570_RS12300 | -
Na+/glutamate symport | L-Glutamate [extracellular space] + Sodium [extracellular space] -> L-Glutamate [cytosol] + Sodium [cytosol] | several | - | GT3570_RS12300 | -
Glycine betaine transport via proton symport, reversible | Glycine betaine [extracellular space] + H+ [extracellular space] <-> Glycine betaine [cytosol] + H+ [cytosol] | several | - | - | -
Sn-Glycerol 3-phosphate transport via ABC system | ATP [cytosol] + H2O [cytosol] + Glycerol 3-phosphate [extracellular space] -> ADP [cytosol] + Glycerol 3-phosphate [cytosol] + H+ [cytosol] + Phosphate [cytosol] | several | 3.6.3.20 | GT3570_RS03035 and GT3570_RS03390 and GT3570_RS03395 and GT3570_RS03400 | -
Hexadecanoate transport via proton symport | H+ [periplasm] + Hexadecanoate (n-C16:0) [periplasm] -> H+ [cytosol] + Hexadecanoate (n-C16:0) [cytosol] | several | - | GT3570_RS02070 | -
Hexanesulfonate transport via ABC system | ATP [cytosol] + H2O [cytosol] + Hexanesulfonate [extracellular space] -> ADP [cytosol] + H+ [cytosol] + Phosphate [cytosol] + Hexanesulfonate [cytosol] | several | - | - | -
Mercury transport | Hg2+ [extracellular space] <-> Hg2+ [cytosol] | several | - | copZ | -
L histidine reversible transport via proton symport | H+ [extracellular space] + L-Histidine [extracellular space] <-> H+ [cytosol] + L-Histidine [cytosol] | several | - | GT3570_RS00950 or GT3570_RS08140 | -
Hydroquinone transport inout via proton symport | H+ [extracellular space] + Hydroquinone [extracellular space] <-> H+ [cytosol] + Hydroquinone [cytosol] | several | - | - | -
L-isoleucine transport via ABC system | ATP [cytosol] + H2O [cytosol] + L-Isoleucine [extracellular space] -> ADP [cytosol] + H+ [cytosol] + L-Isoleucine [cytosol] + Phosphate [cytosol] | several | - | GT3570_RS14540 and GT3570_RS14545 and GT3570_RS14550 and GT3570_RS14555 and GT3570_RS14560 | -
Potassium transport via uniport (facilitated diffusion) | Potassium [extracellular space] -> Potassium [cytosol] | several | - | GT3570_RS14300 | -
L-leucine transport via ABC system | ATP [cytosol] + H2O [cytosol] + L-Leucine [extracellular space] -> ADP [cytosol] + H+ [cytosol] + L-Leucine [cytosol] + Phosphate [cytosol] | several | - | GT3570_RS14540 and GT3570_RS14545 and GT3570_RS14550 and GT3570_RS14555 and GT3570_RS14560 | -
L lysine transport out via proton antiport reversible | L-Lysine [cytosol] + H+ [extracellular space] -> H+ [cytosol] + L-Lysine [extracellular space] | several | - | GT3570_RS14110 or GT3570_RS08155 | -
L malate reversible transport via proton symport | H+ [extracellular space] + L-Malate [extracellular space] <-> H+ [cytosol] + L-Malate [cytosol] | several | - | GT3570_RS02580 | -
Malate transport via diffusion (periplasm to cytosol) | H+ [periplasm] + L-Malate [periplasm] <-> H+ [cytosol] + L-Malate [cytosol] | several | - | - | -
Maltose transport via ABC system | ATP [cytosol] + H2O [cytosol] + Maltose [extracellular space] -> ADP [cytosol] + H+ [cytosol] + Maltose [cytosol] + Phosphate [cytosol] | several | 3.6.3.19 | GT3570_RS03035 and GT3570_RS03390 and GT3570_RS03395 and GT3570_RS03400 | -
MALTHPabc | ATP [cytosol] + H2O [cytosol] + Maltoheptaose [extracellular space] -> ADP [cytosol] + H+ [cytosol] + Maltoheptaose [cytosol] + Phosphate [cytosol] | several | - | - | -
L-methionine transport via ABC system | ATP [cytosol] + H2O [cytosol] + L-Methionine [extracellular space] -> ADP [cytosol] + H+ [cytosol] + L-Methionine [cytosol] + Phosphate [cytosol] | several | - | GT3570_RS14635 and GT3570_RS14640 and GT3570_RS14630 | -
L methionine S oxide transport via ABC system | ATP [cytosol] + H2O [cytosol] + L Methionine S oxide [extracellular space] -> ADP [cytosol] + H+ [cytosol] + Phosphate [cytosol] + L Methionine S oxide [cytosol] | several | - | GT3570_RS14635 and GT3570_RS14640 and GT3570_RS14630 | -
L methionine R oxide transport via ABC system | ATP [cytosol] + H2O [cytosol] + L methionine R oxide [extracellular space] -> ADP [cytosol] + H+ [cytosol] + Phosphate [cytosol] + L methionine R oxide [cytosol] | several | - | GT3570_RS14635 and GT3570_RS14640 and GT3570_RS14630 | -
Magnesium transport via ABC system | ATP [cytosol] + H2O [cytosol] + Magnesium [extracellular space] -> ADP [cytosol] + H+ [cytosol] + Magnesium [cytosol] + Phosphate [cytosol] | several | 3.6.3.2 | GT3570_RS07570 | -
Magnesium transport in/out via permease (no H+) | Magnesium [extracellular space] -> Magnesium [cytosol] | several | - | corA or corA | -
Manganese transport via ABC system | ATP [cytosol] + H2O [cytosol] + Mn2+ [extracellular space] -> ADP [cytosol] + H+ [cytosol] + Mn2+ [cytosol] + Phosphate [cytosol] | several | 3.6.3.35 | GT3570_RS14015 or (GT3570_RS11985 and GT3570_RS11990) | -
Mannitol transport via PEP:Pyr PTS | Phosphoenolpyruvate [cytosol] + D-Mannitol [extracellular space] -> D-Mannitol 1-phosphate [cytosol] + Pyruvate [cytosol] | several | - | GT3570_RS04790 and GT3570_RS09260 and ptsP | -
Molybdate transport via ABC system | ATP [cytosol] + H2O [cytosol] + Molybdate [extracellular space] -> ADP [cytosol] + H+ [cytosol] + Molybdate [cytosol] + Phosphate [cytosol] | several | 3.6.3.29 | GT3570_RS13250 and modA and modB | -
Ammonia ireversible transport (periplasm) | H+ [periplasm] + Ammonium [periplasm] -> H+ [cytosol] + Ammonium [cytosol] | several | - | GT3570_RS06995 | -
Nickel transport via ABC system | ATP [cytosol] + H2O [cytosol] + Nickel [extracellular space] -> ADP [cytosol] + H+ [cytosol] + Nickel [cytosol] + Phosphate [cytosol] | several | 3.6.3.24 | WP_015374905.1 | -
Nitrite transport out via proton antiport | Nitrite [cytosol] + H+ [extracellular space] -> H+ [cytosol] + Nitrite [extracellular space] | several | - | GT3570_RS03720 | -
Nitrate transport in via proton symport | H+ [extracellular space] + Nitrate [extracellular space] -> H+ [cytosol] + Nitrate [cytosol] | several | - | GT3570_RS08870 | -
Nitrate transport in via nitrite antiport | Nitrite [cytosol] + Nitrate [extracellular space] -> Nitrate [cytosol] + Nitrite [extracellular space] | several | - | GT3570_RS03720 | -
Ornithine transport in via proton symport | H+ [extracellular space] + L Ornithine [extracellular space] -> H+ [cytosol] + L Ornithine [cytosol] | several | - | GT3570_RS04635 | -
Pdima translocase | Phthiocerol dimycocerosate A (Mtb) [cytosol] -> Phthiocerol dimycocerosate A (Mtb) [extracellular space] | several | - | - | -
L phenylalanine reversible transport via proton symport | H+ [extracellular space] + L-Phenylalanine [extracellular space] <-> H+ [cytosol] + L-Phenylalanine [cytosol] | several | - | GT3570_RS08140 | -
Phosphate transport in/out via three Na+ symporter | 3 Sodium [extracellular space] + Phosphate [extracellular space] -> 3 Sodium [cytosol] + Phosphate [cytosol] | several | - | GT3570_RS12120 | -
O Phospho L serine transport in via proton symport | H+ [extracellular space] + O-Phospho-L-serine [extracellular space] <-> H+ [cytosol] + O-Phospho-L-serine [cytosol] | several | - | - | -
Riboflavin transport in via proton symport | H+ [extracellular space] + Riboflavin [extracellular space] -> H+ [cytosol] + Riboflavin [cytosol] | several | - | WP_081472556.1 | -
SKMt2 | H+ [extracellular space] + Shikimate [extracellular space] <-> H+ [cytosol] + Shikimate [cytosol] | several | - | GT3570_RS10055 | -
Sulfate transport in via proton symport | H+ [extracellular space] + Sulfate [extracellular space] -> H+ [cytosol] + Sulfate [cytosol] | several | - | GT3570_RS16820 | -
Spermidine transport via ABC system | ATP [cytosol] + H2O [cytosol] + Spermidine [extracellular space] -> ADP [cytosol] + H+ [cytosol] + Phosphate [cytosol] + Spermidine [cytosol] | several | 3.6.3.31 | GT3570_RS03455 and GT3570_RS03465 and GT3570_RS03460 and WP_062898446.1 | -
Sulfur diffusion | Sulfur [extracellular space] <-> Sulfur [cytosol] | several | - | none (spontaneous) | -
Sucrose transport via PEP:Pyr PTS | Phosphoenolpyruvate [cytosol] + Sucrose [extracellular space] -> Pyruvate [cytosol] + Sucrose 6-phosphate [cytosol] | several | - | GT3570_RS04790 and ptsP and GT3570_RS16870 | -
Tartrate/succinate antiporter | Succinate [cytosol] + L-tartrate [extracellular space] <-> L-tartrate [cytosol] + Succinate [extracellular space] | several | - | - | -
L threonine reversible transport via proton symport | H+ [extracellular space] + L-Threonine [extracellular space] <-> H+ [cytosol] + L-Threonine [cytosol] | several | - | GT3570_RS04455 | -
Trehalose transport via PEP:Pyr PTS | Phosphoenolpyruvate [cytosol] + Trehalose [extracellular space] -> Pyruvate [cytosol] + Alpha,alpha'-Trehalose 6-phosphate [cytosol] | several | 2.7.1.69 | GT3570_RS04790 and treP and ptsP | -
L tryptophan reversible transport via proton symport | H+ [extracellular space] + L-Tryptophan [extracellular space] <-> H+ [cytosol] + L-Tryptophan [cytosol] | several | - | GT3570_RS03130 or GT3570_RS08140 | -
L tyrosine reversible transport via proton symport | H+ [extracellular space] + L-Tyrosine [extracellular space] <-> H+ [cytosol] + L-Tyrosine [cytosol] | several | - | GT3570_RS08140 | -
Uracil transport in via proton symport | H+ [extracellular space] + Uracil [extracellular space] -> H+ [cytosol] + Uracil [cytosol] | several | - | GT3570_RS05395 or GT3570_RS06795 | -
Urate permease | H+ [extracellular space] + Urate [extracellular space] <-> H+ [cytosol] + Urate [cytosol] | several | - | - | -
L-valine transport via ABC system | ATP [cytosol] + H2O [cytosol] + L-Valine [extracellular space] -> ADP [cytosol] + H+ [cytosol] + Phosphate [cytosol] + L-Valine [cytosol] | several | - | GT3570_RS14540 and GT3570_RS14545 and GT3570_RS14550 and GT3570_RS14555 and GT3570_RS14560 | -
Xanthine transport in via proton symport | H+ [extracellular space] + Xanthine [extracellular space] -> H+ [cytosol] + Xanthine [cytosol] | several | - | WP_075261437.1 | -
D-xylose transport via ABC system | ATP [cytosol] + H2O [cytosol] + D-Xylose [extracellular space] -> ADP [cytosol] + H+ [cytosol] + Phosphate [cytosol] + D-Xylose [cytosol] | several | - | (GT3570_RS04560 and GT3570_RS06075 and GT3570_RS15745) or (GT3570_RS08945 and GT3570_RS08950 and xylF) | -
D-xylose transport in via proton symport | H+ [extracellular space] + D-Xylose [extracellular space] -> H+ [cytosol] + D-Xylose [cytosol] | several | - | GT3570_RS02085 | -
Cobalt transport via ABC system | ATP [cytosol] + H2O [cytosol] + Co2+ [extracellular space] -> ADP [cytosol] + Co2+ [cytosol] + H+ [cytosol] + Phosphate [cytosol] | several | - | (GT3570_RS02985 and GT3570_RS02990) or (GT3570_RS00735 and GT3570_RS00740 and GT3570_RS00745) | -
Cobalt (Co+2) transport via diffusion (extracellular to cytoplasm) | Co2+ [cytosol] <-> Co2+ [extracellular space] | several | - | corA | -
D-ribose transport via ABC system | ATP [cytosol] + H2O [cytosol] + D-Ribose [extracellular space] -> ADP [cytosol] + H+ [cytosol] + Phosphate [cytosol] + D-Ribose [cytosol] | several | 3.6.3.17 | rbsD and rbsB and GT3570_RS15840 and rbsC | -
D ribose transport out via ABC system | ATP [cytosol] + H2O [cytosol] + D-Ribose [cytosol] -> ADP [cytosol] + H+ [cytosol] + Phosphate [cytosol] + D-Ribose [extracellular space] | several | - | rbsD and rbsB and GT3570_RS15840 and rbsC | -
Zinc transport out via antiport | Zinc [cytosol] + H+ [extracellular space] + Potassium [extracellular space] -> H+ [cytosol] + Potassium [cytosol] + Zinc [extracellular space] | several | - | WP_062898406.1 | -
Zinc transport via ABC system | ATP [cytosol] + H2O [cytosol] + Zinc [extracellular space] -> ADP [cytosol] + H+ [cytosol] + Phosphate [cytosol] + Zinc [cytosol] | several | 3.6.3.5 | GT3570_RS14015 or (GT3570_RS11985 and GT3570_RS11990) | -